Glutathione metabolism in Corynebacterium glutamicum ATCC 13032

Class: Sulfur metabolism. Proteins placed by automatic annotation (unreviewed entries).

Member: glutathione gamma-glutamate hydrolase (EC 3.4.19.13); gamma-glutamyltransferase (EC 2.3.2.2). Genes: Cgl0954 (Q8NRT7)
  glutathione + H2O = L-cysteinylglycine + L-glutamate [RHEA:28807]
  an N-terminal (5-L-glutamyl)-[peptide] + an alpha-amino acid = 5-L-glutamyl amino acid + an N-terminal L-alpha-aminoacyl-[peptide] [RHEA:23904]
  an S-substituted glutathione + H2O = an S-substituted L-cysteinylglycine + L-glutamate [RHEA:59468]
